Organism: Candidatus Rhodobacter oscarellae. Proteins placed by automatic annotation (unreviewed entries).

Member: glycerol-3-phosphate dehydrogenase [NAD(P)(+)] (EC 1.1.1.94); glycerol-3-phosphate dehydrogenase (NAD(+)) (EC 1.1.1.8). Genes: gpsA (AIOL_002300, A0A0J9E3Q4)
  sn-glycerol 3-phosphate + NAD(+) = dihydroxyacetone phosphate + NADH + H(+) [RHEA:11092]
  sn-glycerol 3-phosphate + NADP(+) = dihydroxyacetone phosphate + NADPH + H(+) [RHEA:11096]

Pathway: glycerophospholipid metabolism (membrane lipid metabolism) in Candidatus Rhodobacter oscarellae.
